Starch and sucrose metabolism - Sporosarcina oncorhynchi
KEGG pathway sow00500
Organism: Sporosarcina oncorhynchi (Prokaryotes > Bacteria > Bacilli > Sporosarcina)
The steps and any description are KEGG's general ones. This genome's genes are matched to them by orthology.
Class: Metabolism > Carbohydrate metabolism

## Reactions
* D-Glucose 1-phosphate <=> D-Glucose 6-phosphate (R08639, EC 5.4.2.2). Catalysed by phosphoglucomutase: QWT69_11100.
* D-Glucose 6-phosphate <=> D-Fructose 6-phosphate (R00771, EC 5.3.1.9). Catalysed by glucose-6-phosphate isomerase: QWT69_11135.
